Cell cycle > mitosis and meiosis > chromosome segregation > kinetochore proteins > NDC80 outer kinetochore complex > SPC25 component
Cyanidioschyzon merolae, MapMan bin assignment (Mercator4 X4, Ensembl Plants 39)

Identifier: 13.3.3.2.2.3
Parent bin: Cell cycle > mitosis and meiosis > chromosome segregation > kinetochore proteins > NDC80 outer kinetochore complex

Genes assigned to this bin (1):
- CYME_CMI101C (hypothetical protein)
